Organism: Maylandia zebra. Proteins placed by automatic annotation (unreviewed entries).

Member: thymidylate synthase (EC 2.1.1.45). Genes: ENSMZEG00005001459.1 (A0A3P9AVQ0)
  dUMP + (6R)-5,10-methylene-5,6,7,8-tetrahydrofolate = 7,8-dihydrofolate + dTMP [RHEA:12104]

Pathway: dTTP biosynthesis (pyrimidine metabolism) in Maylandia zebra.
